One subsystem of EMBL GEMs Desulfovibrio fructosivorans JJ, a genome-scale metabolic model of Desulfovibrio fructosivorans JJ: 4 reactions and 9 genes.
The model file names no subsystems; reactions are grouped by the subsystem or pathway that their identifiers have in BiGG, VMH, KEGG or MetaCyc, so a group may be only a fragment of its pathway.

1. Fumarate reductase / succinate dehydrogenase (irreversible) (periplasmic, membrane potential dissipating)
   Menaquinone 8 [cytosol] + Succinate [cytosol] + 2 H+ [periplasm] -> Fumarate [cytosol] + 2 H+ [cytosol] + Menaquinol 8 [cytosol]
   Genes: WP_005992407.1 and WP_005992409.1 and WP_005992411.1

2. Glycerol-3-phosphate dehydrogenase (FAD), EC 1.1.99.5
   Flavin adenine dinucleotide oxidized + Glycerol 3-phosphate -> Dihydroxyacetone phosphate + Flavin adenine dinucleotide reduced  (cytosol)
   Genes: WP_005991600.1

3. Inositol 2-dehydrogenase, EC 1.1.1.18
   Myo-Inositol + Nicotinamide adenine dinucleotide -> H+ + Nicotinamide adenine dinucleotide - reduced + 2-Inosose  (cytosol)
   Genes: WP_005994282.1

4. 2-ketoglutarate ferredoxin oxidoreductase
   2-Oxoglutarate + Coenzyme A + Ferredoxin (oxidized form 4:2) -> CO2 + H+ + Succinyl-CoA + Ferredoxin (reduced form 4:2)  (cytosol)
   Genes: WP_005992244.1 and WP_005992246.1 and WP_005992248.1 and WP_005992249.1

Subsystem: Central Metabolism